Organism: Sorghum bicolor
Source: MapMan bin assignment (PLAZA 5.0)

Genes assigned to this bin (1):
- LOC8081294 (uncharacterized LOC8081294)

MapMan bin: Cell cycle organisation > germline development > gamete fusion > gamete fusion factor (DMP8-9)
Identifier: 13.7.2.2
Parent bin: Cell cycle organisation > germline development > gamete fusion
